Organism: Diaminobutyricimonas LJ205, genome GCF_009755725.1 (Actinomycetota); 11 of 11 orthologous groups of one pathway present.

- MurA, UDP-N-acetylglucosamine enolpyruvyl transferase (COG0766; EC 2.5.1.7): GO591_RS09605 (WP_157156611.1, 455 aa)
- MurB, UDP-N-acetylmuramate dehydrogenase (COG0812; 1.3.1.98): GO591_RS01230 (WP_232466229.1, 375 aa)
- MurC, UDP-N-acetylmuramate-alanine ligase (COG0773; EC 6.3.2.8): GO591_RS06110 (WP_157156006.1, 469 aa)
- MurD, UDP-N-acetylmuramoylalanine-D-glutamate ligase (COG0771; EC 6.3.2.9): GO591_RS06095 (WP_232466290.1, 512 aa), GO591_RS07420 (WP_157156234.1, 424 aa)
- MurE, UDP-N-acetylmuramyl tripeptide synthase (COG0769; EC 6.3.2.13): GO591_RS06080 (WP_157156000.1, 515 aa)
- MurF, UDP-N-acetylmuramyl pentapeptide synthase (COG0770; EC 6.3.2.10): GO591_RS06085 (WP_157156001.1, 472 aa)
- Rfe, UDP-N-acetylmuramyl pentapeptide phosphotransferase/UDP-N-acetylglucosamine-1-phosphate transferase (COG0472; EC 2.7.8.13): GO591_RS02350 (WP_157155333.1, 339 aa), GO591_RS03590 (WP_157155558.1, 426 aa), GO591_RS06090 (WP_157156002.1, 362 aa)
- MurG, UDP-N-acetylglucosamine:LPS N-acetylglucosamine transferase (COG0707; EC 2.4.1.227): GO591_RS06105 (WP_157156005.1, 363 aa)
- MurI, Glutamate racemase (COG0796; EC 5.1.1.3): GO591_RS02855 (WP_232466252.1, 288 aa)
- DdlA, D-alanine-D-alanine ligase (COG1181; EC 6.3.2.4): GO591_RS09590 (WP_157156609.1, 362 aa), GO591_RS15680 (WP_157157681.1, 320 aa)
- Alr, Alanine racemase (COG0787; EC 5.1.1.1): GO591_RS06260 (WP_157156033.1, 346 aa), GO591_RS06265 (WP_232466295.1, 213 aa), GO591_RS12655 (WP_157157147.1, 366 aa)

Pathway or system: Mureine biosynthesis.
